L-methionine biosynthesis via de novo pathway in Alloscardovia macacae

Class: Amino-acid biosynthesis. Proteins placed by automatic annotation (unreviewed entries).

Sub-pathway: L-homoserine from L-aspartate
Step 1 of 3: aspartate kinase (EC 2.7.2.4). Genes: ALMA_1068 (A0A1Y2SW45), ALMA_1067 (A0A1Y2SWI9)
  L-aspartate + ATP = 4-phospho-L-aspartate + ADP [RHEA:23776]
Step 2 of 3: aspartate-semialdehyde dehydrogenase (EC 1.2.1.11). Genes: asd (ALMA_1066, A0A261F3Y2)
  L-aspartate 4-semialdehyde + phosphate + NADP(+) = 4-phospho-L-aspartate + NADPH + H(+) [RHEA:24284]
Step 3 of 3: homoserine dehydrogenase (EC 1.1.1.3). Genes: ALMA_0540 (A0A261F6D3)
  L-homoserine + NAD(+) = L-aspartate 4-semialdehyde + NADH + H(+) [RHEA:15757]
  L-homoserine + NADP(+) = L-aspartate 4-semialdehyde + NADPH + H(+) [RHEA:15761]

Sub-pathway: O-acetyl-L-homoserine from L-homoserine
Step 1 of 1: homoserine O-acetyltransferase (EC 2.3.1.31). Genes: metAA (ALMA_1093, A0A261F435)
  L-homoserine + acetyl-CoA = O-acetyl-L-homoserine + CoA [RHEA:13701]
